A KEGG organism pathway
Organism: Cyanobacterium stanieri (Prokaryotes > Bacteria > Cyanobacteriota > Cyanobacterium)
The steps and any description are KEGG's general ones. This genome's genes are matched to them by orthology.

Reaction sequence 1:
1) Sulfate <=> Adenylyl sulfate. ATP + Sulfate <=> Diphosphate + Adenylyl sulfate (R00529, EC 2.7.7.4). Catalysed by sulfate adenylyltransferase: Cyast_1464.
2) Adenylyl sulfate => 3'-Phosphoadenylyl sulfate. ATP + Adenylyl sulfate <=> ADP + 3'-Phosphoadenylyl sulfate (R00509, EC 2.7.1.25). Catalysed by adenylylsulfate kinase: Cyast_1295.
3) 3'-Phosphoadenylyl sulfate => Sulfite. Thioredoxin + 3'-Phosphoadenylyl sulfate <=> Thioredoxin disulfide + Sulfite + Adenosine 3',5'-bisphosphate (R02021, EC 1.8.4.8). Catalysed by phosphoadenosine phosphosulfate reductase: Cyast_0656.
4) Sulfite <=> Hydrogen sulfide. Hydrogen sulfide + 6 Oxidized ferredoxin + 3 H2O <=> Sulfite + 6 Reduced ferredoxin + 6 H+ (R00859, EC 1.8.7.1). Catalysed by sulfite reductase (ferredoxin): Cyast_0890.

Reaction sequence 2:
1) L-Serine => O-Acetyl-L-serine. L-Serine + Acetyl-CoA <=> O-Acetyl-L-serine + CoA (R00586, EC 2.3.1.30). Catalysed by serine O-acetyltransferase: Cyast_2739, Cyast_2321.
2) O-Acetyl-L-serine + Hydrogen sulfide => L-Cysteine. O-Acetyl-L-serine + Hydrogen sulfide <=> L-Cysteine + Acetate (R00897, EC 2.5.1.47). Catalysed by cysteine synthase: Cyast_1669, Cyast_0143.

Further reactions:
* Sulfate <=> Adenylyl sulfate. ADP + Sulfate <=> Orthophosphate + Adenylyl sulfate (R00530, EC 2.7.7.5). Catalysed by sulfate adenylyltransferase (ADP) / ATP adenylyltransferase: Cyast_1241.
* 3'-Phosphoadenylyl sulfate => Adenylyl sulfate. 3'-Phosphoadenylyl sulfate + H2O <=> Adenylyl sulfate + Orthophosphate (R00508, EC 3.1.3.7). Catalysed by 3'(2'), 5'-bisphosphate nucleotidase: Cyast_0560.
* Hydrogen sulfide => Polysulfide. n Hydrogen sulfide + n Quinone <=> Polysulfide + n Hydroquinone (R10152, EC 1.8.5.4). Catalysed by sulfide:quinone oxidoreductase: Cyast_2817.
* Thiosulfate => Sulfite. Thiosulfate + Cyanide ion <=> Sulfite + Thiocyanate (R01931, EC 2.8.1.1). Catalysed by thiosulfate/3-mercaptopyruvate sulfurtransferase: Cyast_1043.

Other genes on the map:
* Cyast_2605: sulfate ABC transporter, periplasmic sulfate-binding protein [K23163]
* Cyast_2607: sulfate ABC transporter, inner membrane subunit CysT [K02046]
* Cyast_2608: sulfate ABC transporter, inner membrane subunit CysW [K02047]
* Cyast_2609: sulfate ABC transporter, ATPase subunit [K02045; EC 7.3.2.3]

Name of this pathway: Sulfur metabolism - Cyanobacterium stanieri
KEGG pathway csn00920
Class: Metabolism > Energy metabolism

Sulfur is an essential element for life and the metabolism of organic sulfur compounds plays an important role in the global sulfur cycle. Sulfur occurs in various oxidation states ranging from +6 in sulfate to -2 in sulfide (H2S). Sulfate reduction can occur in both an energy consuming assimilatory pathway and an energy producing dissimilatory pathway. The assimilatory pathway, which is found in a wide range of organisms, produces reduced sulfur compounds for the biosynthesis of S-containing amino acids and does not lead to direct excretion of sulfide. In the dissimilatory pathway, which is restricted to obligatory anaerobic bacterial and archaeal lineages, sulfate (or sulfur) is the terminal electron acceptor of the respiratory chain producing large quantities of inorganic sulfide. Both pathways start from the activation of sulfate by reaction with ATP to form adenylyl sulfate (APS). In the assimilatory pathway APS is converted to 3'-phosphoadenylyl sulfate (PAPS) and then reduced to sulfite, and sulfite is further reduced to sulfide by the assimilatory sulfite reductase. In the dissimilatory pathway APS is directly reduced to sulfite, and sulfite is further reduced to sulfide by the dissimilatory sulfite reductase. The capacity for oxidation of sulfur is quite widespread among bacteria and archaea, comprising phototrophs and chemolithoautotrophs. The SOX (sulfur-oxidation) system is a well-known sulfur oxidation pathway and is found in both photosynthetic and non-photosynthetic sulfur-oxidizing bacteria. Green sulfur bacteria and purple sulfur bacteria carry out anoxygenic photosynthesis with reduced sulfur compounds such as sulfide and elemental sulfur, as well as thiosulfate (in some species with the SOX system), as the electron donor for photoautotrophic growth. In some chemolithoautotrophic sulfur oxidizers (such as Thiobacillus denitrificans), it has been suggested that dissimilatory sulfur reduction enzymes operate in the reverse direction, forming a sulfur oxidation pathway from sulfite to APS and then to sulfate.

Modules complete in this genome:
* Cysteine biosynthesis, serine => cysteine (M00021)
* Assimilatory sulfate reduction, sulfate => H2S (M00176)
